Organism: Rattus norvegicus (translated from human by orthology)

Regulation collected from pathway and interaction resources:
1. Esr2 induces transcription of [this gene product] [HTRI, HTRIdb, DoRothEA confidence D; PMID 20034404]

Target: P3h4
Identifier: D4ABF0